L-isoleucine biosynthesis in Capillibacterium thermochitinicola

Class: Amino-acid biosynthesis. Proteins placed by automatic annotation (unreviewed entries).

Sub-pathway: 2-oxobutanoate from pyruvate
Step 1 of 3: (R)-citramalate synthase (EC 2.3.3.21). Genes: G5B42_01320 (A0A8J6LI25)
  pyruvate + acetyl-CoA + H2O = (3R)-citramalate + CoA + H(+) [RHEA:19045]

Sub-pathway: L-isoleucine from 2-oxobutanoate
Step 1 of 4: acetolactate synthase (EC 2.2.1.6). Genes: ilvB (G5B42_01345, A0A8J6HQI0), ilvN (G5B42_01305, A0A8J6HYV1)
  2 pyruvate + H(+) = (2S)-2-acetolactate + CO2 [RHEA:25249]
Step 2 of 4: ketol-acid reductoisomerase (NADP(+)) (EC 1.1.1.86); ketol-acid reductoisomerase [NAD(P)(+)] (EC 1.1.1.383). Genes: ilvC (G5B42_01310, A0A8J6I0S0)
  (2R)-2,3-dihydroxy-3-methylbutanoate + NADP(+) = (2S)-2-acetolactate + NADPH + H(+) [RHEA:22068]
  (2R,3R)-2,3-dihydroxy-3-methylpentanoate + NADP(+) = (S)-2-ethyl-2-hydroxy-3-oxobutanoate + NADPH + H(+) [RHEA:13493]
Step 3 of 4: dihydroxy-acid dehydratase (EC 4.2.1.9). Genes: ilvD (G5B42_01340, A0A8J6LHI9)
  (2R)-2,3-dihydroxy-3-methylbutanoate = 3-methyl-2-oxobutanoate + H2O [RHEA:24809]
  (2R,3R)-2,3-dihydroxy-3-methylpentanoate = (S)-3-methyl-2-oxopentanoate + H2O [RHEA:27694]
Step 4 of 4: branched-chain-amino-acid transaminase (EC 2.6.1.42). Genes: ilvE (G5B42_08425, A0A8J6LN50)
  L-isoleucine + 2-oxoglutarate = (S)-3-methyl-2-oxopentanoate + L-glutamate [RHEA:24801]
  L-leucine + 2-oxoglutarate = 4-methyl-2-oxopentanoate + L-glutamate [RHEA:18321]
  L-valine + 2-oxoglutarate = 3-methyl-2-oxobutanoate + L-glutamate [RHEA:24813]
